Glycerol degradation via glycerol kinase pathway in Bisbaumannia pacifica

Class: Polyol metabolism. Proteins placed by automatic annotation (unreviewed entries).

Sub-pathway: sn-glycerol 3-phosphate from glycerol
Step 1 of 1: glycerol kinase (EC 2.7.1.30). Genes: glpK2 (HPA02_22590, A0A510X949)
  glycerol + ATP = sn-glycerol 3-phosphate + ADP + H(+) [RHEA:21644]
